L-alanine degradation via transaminase pathway in Trachymyrmex cornetzi

Class: Amino-acid degradation. Proteins placed by automatic annotation (unreviewed entries).

Sub-pathway: pyruvate from L-alanine
Step 1 of 1: alanine transaminase (EC 2.6.1.2). Genes: ALC57_01259 (A0A151JQ17), ALC57_01260 (A0A151JQ27)
  L-alanine + 2-oxoglutarate = pyruvate + L-glutamate [RHEA:19453]
